Tetrahydrofolate biosynthesis in Mesoflavibacter zeaxanthinifaciens subsp. sabulilitoris

Class: Cofactor biosynthesis. Proteins placed by automatic annotation (unreviewed entries).

Sub-pathway: 2-amino-4-hydroxy-6-hydroxymethyl-7,8-dihydropteridine diphosphate from 7,8-dihydroneopterin triphosphate
Step 3 of 4: dihydroneopterin aldolase (EC 4.1.2.25). Genes: folB (C7H61_14035, A0A2T1N6W4)
  7,8-dihydroneopterin = 6-hydroxymethyl-7,8-dihydropterin + glycolaldehyde [RHEA:10540]

Sub-pathway: 7,8-dihydrofolate from 2-amino-4-hydroxy-6-hydroxymethyl-7,8-dihydropteridine diphosphate and 4-aminobenzoate
Step 1 of 2: dihydropteroate synthase (EC 2.5.1.15). Genes: folP (C7H61_08955, A0A2T1NAA4)
  (7,8-dihydropterin-6-yl)methyl diphosphate + 4-aminobenzoate = 7,8-dihydropteroate + diphosphate [RHEA:19949]

Not placed at a step:
Other members. Genes: folK (C7H61_01315, A0A2T1NLS8), C7H61_01390 (A0A2T1NLT4)
